Glutamate metabolism in Hydrogenophaga intermedia S1
Subsystem of EMBL GEMs Hydrogenophaga intermedia S1, a genome-scale metabolic model of Hydrogenophaga intermedia S1. It holds 6 reactions and 9 genes.
The model file names no subsystems; reactions are grouped by the subsystem or pathway that their identifiers have in BiGG, VMH, KEGG or MetaCyc, so a group may be only a fragment of its pathway.

1. Glutaminase, EC 6.3.5.5
   L-Glutamine + H2O => L-Glutamate + Ammonium  (periplasm)
   Genes: WP_035620728.1

2. Glutamine synthetase, EC 6.3.1.2
   ATP + L-Glutamate + Ammonium => ADP + L-Glutamine + H+ + Phosphate  (cytosol)
   Genes: WP_009515141.1 or WP_009515150.1 or WP_009517709.1

3. Glutaminase, EC 6.3.5.5
   L-Glutamine + H2O => L-Glutamate + Ammonium  (cytosol)
   Genes: WP_009515650.1

4. Glutamate dehydrogenase  NAD, EC 1.4.1.4
   L-Glutamate + H2O + NAD+ => 2-Oxoglutarate + H+ + NADH + Ammonium  (cytosol)
   Genes: WP_009520144.1 or WP_035620812.1

5. Glutamate dehydrogenase (NADP), EC 1.4.1.4
   L-Glutamate + H2O + NADP+ <=> 2-Oxoglutarate + H+ + NADPH + Ammonium  (cytosol)
   Genes: WP_009520144.1 or WP_035620812.1

6. Glutamate synthase (NADPH), EC 1.4.1.13
   2-Oxoglutarate + L-Glutamine + H+ + NADPH => 2 L-Glutamate + NADP+  (cytosol)
   Genes: WP_009516461.1 and WP_009516462.1